Organism: Amycolatopsis alba DSM 44262. Proteins placed by automatic annotation (unreviewed entries).

Sub-pathway: 7,8-diaminononanoate from 8-amino-7-oxononanoate (SAM route)
Step 1 of 1: adenosylmethionine--8-amino-7-oxononanoate transaminase (EC 2.6.1.62). Genes: bioA (CFP75_37440, A0A229RAL9)
  (8S)-8-amino-7-oxononanoate + S-adenosyl-L-methionine = S-adenosyl-4-methylsulfanyl-2-oxobutanoate + (7R,8S)-7,8-diammoniononanoate [RHEA:16861]

Sub-pathway: biotin from 7,8-diaminononanoate
Step 1 of 2: dethiobiotin synthase (EC 6.3.3.3). Genes: bioD (CFP75_37425, A0A229RB99)
  (7R,8S)-7,8-diammoniononanoate + CO2 + ATP = (4R,5S)-dethiobiotin + ADP + phosphate + 3 H(+) [RHEA:15805]
Step 2 of 2: biotin synthase (EC 2.8.1.6). Genes: bioB (CFP75_37420, A0A229RAK0), bioB (CFP75_07980, A0A229S2G2)
  (4R,5S)-dethiobiotin + (sulfur carrier)-SH + 2 reduced [2Fe-2S]-[ferredoxin] + 2 S-adenosyl-L-methionine = (sulfur carrier)-H + biotin + 2 5'-deoxyadenosine + 2 L-methionine + 2 oxidized [2Fe-2S]-[ferredoxin] [RHEA:22060]

Pathway: biotin biosynthesis (cofactor biosynthesis) in Amycolatopsis alba DSM 44262.
